CD14
Organism: Canis lupus familiaris

Receptors in cell-cell communication lists:
ITGA4: listed by ConnectomeDB2025; inferred from the human pair; PMID 17274987
ITGB1: listed by ConnectomeDB2025; inferred from the human pair; PMID 17274987